Fatty acid activation in Micromonospora purpureochromogenes DSM 43821
Subsystem of EMBL GEMs Micromonospora purpureochromogenes DSM 43821, a genome-scale metabolic model of Micromonospora purpureochromogenes DSM 43821. It holds 3 reactions and 5 genes.
The model file names no subsystems; reactions are grouped by the subsystem or pathway that their identifiers have in BiGG, VMH, KEGG or MetaCyc, so a group may be only a fragment of its pathway.

- ATP + CoA + Hexadecanoate (n-C16:0) => AMP + Palmitoyl-CoA (n-C16:0CoA) + Diphosphate in the cytosol. Fatty acid  CoA ligase  hexadecanoate (EC 6.2.1.3), encoded by WP_088959493.1 or WP_088961153.1 or WP_088962262.1 or WP_088962503.1 or WP_088964500.1.
- ATP + CoA + Hexadecenoate (n-C16:1) => AMP + Hexadecenoyl-CoA (n-C16:1CoA) + Diphosphate in the cytosol. Fatty acid  CoA ligase  hexadecenoate, encoded by WP_088959493.1 or WP_088962262.1 or WP_088962503.1.
- ATP + CoA + Octadecenoate (n-C18:1) => AMP + Octadecenoyl-CoA (n-C18:1CoA) + Diphosphate in the cytosol. Fatty acid  CoA ligase  octadecenoate, encoded by WP_088959493.1 or WP_088962262.1 or WP_088962503.1.

Genes: WP_088959493.1, WP_088961153.1, WP_088962262.1, WP_088962503.1, WP_088964500.1